EMBL GEMs Tatlockia micdadei ATCC 33218: Tyrosine, Tryptophan, and Phenylalanine Metabolism
Organism: Tatlockia micdadei ATCC 33218
19 reactions and 18 genes.
The model file names no subsystems; reactions are grouped by the subsystem or pathway that their identifiers have in BiGG, VMH, KEGG or MetaCyc, so a group may be only a fragment of its pathway.

1. 3-deoxy-D-arabino-heptulosonate 7-phosphate synthetase, EC 2.5.1.54
   D-Erythrose 4-phosphate + H2O + Phosphoenolpyruvate -> 2-Dehydro-3-deoxy-D-arabino-heptonate 7-phosphate + Phosphate  (cytosol)
   Genes: WP_045100078.1

2. 3-dehydroquinate synthase, EC 4.2.3.4
   2-Dehydro-3-deoxy-D-arabino-heptonate 7-phosphate -> 3-Dehydroquinate + Phosphate  (cytosol)
   Genes: WP_045098900.1

3. 3-dehydroquinate dehydratase, irreversible, EC 4.2.1.10
   3-Dehydroquinate -> 3-Dehydroshikimate + H2O  (cytosol)
   Genes: WP_045098588.1

4. Shikimate dehydrogenase, EC 1.1.1.282
   3-Dehydroshikimate + H+ + NADPH <-> NADP+ + Shikimate  (cytosol)
   Genes: WP_045098139.1

5. Shikimate kinase, EC 2.7.1.71
   ATP + Shikimate -> ADP + H+ + Shikimate 5-phosphate  (cytosol)
   Genes: WP_045098899.1

6. 3-phosphoshikimate 1-carboxyvinyltransferase, EC 2.5.1.19
   Phosphoenolpyruvate + Shikimate 5-phosphate <-> 5-O-(1-Carboxyvinyl)-3-phosphoshikimate + Phosphate  (cytosol)
   Genes: WP_045099402.1

7. Chorismate synthase, EC 4.2.3.5
   5-O-(1-Carboxyvinyl)-3-phosphoshikimate -> Chorismate + Phosphate  (cytosol)
   Genes: WP_045100039.1

8. Anthranilate synthase, EC 4.1.3.27
   Chorismate + L-Glutamine -> Anthranilate + L-Glutamate + H+ + Pyruvate  (cytosol)
   Genes: WP_045098939.1 and WP_045100671.1

9. Anthranilate phosphoribosyltransferase, EC 2.4.2.18
   Anthranilate + 5-Phospho-alpha-D-ribose 1-diphosphate -> Diphosphate + N-(5-Phospho-D-ribosyl)anthranilate  (cytosol)
   Genes: WP_045098938.1

10. Phosphoribosylanthranilate isomerase (irreversible), EC 5.3.1.24
   N-(5-Phospho-D-ribosyl)anthranilate -> 1-(2-Carboxyphenylamino)-1-deoxy-D-ribulose 5-phosphate  (cytosol)
   Genes: WP_045099439.1

11. Indole-3-glycerol-phosphate synthase, EC 4.1.1.48
   1-(2-Carboxyphenylamino)-1-deoxy-D-ribulose 5-phosphate + H+ -> C'-(3-Indolyl)-glycerol 3-phosphate + CO2 + H2O  (cytosol)
   Genes: WP_045098937.1

12. Tryptophan synthase (indoleglycerol phosphate), EC 4.2.1.20
   C'-(3-Indolyl)-glycerol 3-phosphate + L-Serine -> Glyceraldehyde 3-phosphate + H2O + L-Tryptophan  (cytosol)
   Genes: WP_045099437.1 and WP_045099438.1

13. Tryptophan synthase (indoleglycerol phosphate), EC 4.2.1.20
   C'-(3-Indolyl)-glycerol 3-phosphate -> Glyceraldehyde 3-phosphate + Indole  (cytosol)
   Genes: WP_045099437.1

14. Tryptophan synthase (indole), EC 4.2.1.20
   Indole + L-Serine -> H2O + L-Tryptophan  (cytosol)
   Genes: WP_045099438.1

15. Phenylalanine transaminase, EC 2.6.1.9
   2-Oxoglutarate + L-Phenylalanine <-> L-Glutamate + Phenylpyruvate  (cytosol)
   Genes: WP_045098008.1 or WP_045100720.1 or WP_052679428.1

16. Tyrosine transaminase, EC 2.6.1.1, 2.6.1.5, 2.6.1.57
   2-Oxoglutarate + L-Tyrosine <-> 3-(4-Hydroxyphenyl)pyruvate + L-Glutamate  (cytosol)
   Genes: WP_045098008.1 or WP_045100720.1

17. Chorismate mutase, EC 5.4.99.5
   Chorismate -> Prephenate  (cytosol)
   Genes: WP_045098771.1

18. Prephenate dehydrogenase, EC 1.3.1.12
   NAD+ + Prephenate -> 3-(4-Hydroxyphenyl)pyruvate + CO2 + NADH  (cytosol)
   Genes: WP_045099402.1

19. Prephenate dehydratase, EC 4.2.1.91
   H+ + Prephenate -> CO2 + H2O + Phenylpyruvate  (cytosol)
   Genes: WP_045098771.1